GMP biosynthesis in Ichthyobacterium seriolicida

Class: Purine metabolism. Proteins placed by automatic annotation (unreviewed entries).

Sub-pathway: GMP from XMP (L-Gln route)
Step 1 of 1: GMP synthase (glutamine-hydrolyzing) (EC 6.3.5.2). Genes: guaA (JBKA6_1225, A0A1J1E7C5)
  XMP + L-glutamine + ATP + H2O = GMP + L-glutamate + AMP + diphosphate + 2 H(+) [RHEA:11680]
